Cell wall organisation > pectin > rhamnogalacturonan I
Malus domestica, MapMan bin assignment (PLAZA 5.0)

Identifier: 21.3.2
Parent bin: Cell wall organisation > pectin
Child terms with annotated genes: Cell wall organisation > pectin > rhamnogalacturonan I > biosynthesis (10); Cell wall organisation > pectin > rhamnogalacturonan I > modification and degradation (48)

Cell wall organisation > pectin > rhamnogalacturonan I > biosynthesis (10):
MD00G1080900, MD05G1242800, MD05G1250200, MD06G1206100, MD09G1075800, MD10G1224800, MD10G1231200, MD14G1217000, MD16G1067800, MD17G1066500

Cell wall organisation > pectin > rhamnogalacturonan I > modification and degradation (48):
MD01G1045300 MD02G1079200 MD02G1137500 MD03G1114300 MD03G1227800 MD03G1296500 MD04G1010100 MD05G1099400 MD05G1121000 MD05G1287500 MD05G1287700 MD05G1288600 MD08G1016600 MD08G1016900 MD08G1017000 MD08G1023600 MD08G1082100 MD08G1179900 MD08G1221800 MD09G1192500 MD09G1193900 MD10G1067800 MD10G1095200 MD10G1264800 MD10G1293800
MD11G1133400 MD11G1287300 MD11G1315900 MD12G1112100 MD13G1087700 MD13G1157400 MD13G1185400 MD13G1283100 MD13G1284600 MD14G1101200 MD15G1015700 MD15G1015800 MD15G1015900 MD15G1016000 MD15G1021100 MD15G1136500 MD15G1206800 MD15G1221000 MD15G1251100 MD15G1365200 MD15G1414100 MD16G1158300 MD16G1186300
